Organism: Actinomyces graevenitzii C83. Proteins placed by automatic annotation (unreviewed entries).

Member: glycerol-3-phosphate dehydrogenase [NAD(P)(+)] (EC 1.1.1.94). Genes: HMPREF0045_00628 (G9PDY4)
  sn-glycerol 3-phosphate + NADP(+) = dihydroxyacetone phosphate + NADPH + H(+) [RHEA:11096]

Pathway: glycerophospholipid metabolism (membrane lipid metabolism) in Actinomyces graevenitzii C83.
